Organism: Glutamicibacter creatinolyticus. Proteins placed by automatic annotation (unreviewed entries).

Sub-pathway: 5-aminolevulinate from L-glutamyl-tRNA(Glu)
Step 1 of 2: glutamyl-tRNA reductase (EC 1.2.1.70). Genes: hemA (GcLGCM259_1921, A0A5B7WU54)
  (S)-4-amino-5-oxopentanoate + tRNA(Glu) + NADP(+) = L-glutamyl-tRNA(Glu) + NADPH + H(+) [RHEA:12344]
Step 2 of 2: glutamate-1-semialdehyde 2,1-aminomutase (EC 5.4.3.8). Genes: hemL (GcLGCM259_1913, A0A5B7WUC6)
  (S)-4-amino-5-oxopentanoate = 5-aminolevulinate [RHEA:14265]

Sub-pathway: coproporphyrinogen-III from 5-aminolevulinate
Step 1 of 4: porphobilinogen synthase (EC 4.2.1.24). Genes: hemB (GcLGCM259_1914, A0A5B7WUQ9)
  2 5-aminolevulinate = porphobilinogen + 2 H2O + H(+) [RHEA:24064]
Step 3 of 4: uroporphyrinogen-III synthase (EC 4.2.1.75). Genes: GcLGCM259_1915 (A0A5B7WWM7)
  hydroxymethylbilane = uroporphyrinogen III + H2O [RHEA:18965]
Step 4 of 4: uroporphyrinogen decarboxylase (EC 4.1.1.37). Genes: hemE (GcLGCM259_1920, A0A5B7WWC9)
  uroporphyrinogen III + 4 H(+) = coproporphyrinogen III + 4 CO2 [RHEA:19865]

Pathway: protoporphyrin-IX biosynthesis (porphyrin-containing compound metabolism) in Glutamicibacter creatinolyticus.
